L-threonine biosynthesis in Candidatus Halobonum tyrrellensis G22

Class: Amino-acid biosynthesis. Proteins placed by automatic annotation (unreviewed entries).

Sub-pathway: L-threonine from L-aspartate
Step 1 of 5: aspartate kinase (EC 2.7.2.4). Genes: K933_11391 (V4IXM8)
  L-aspartate + ATP = 4-phospho-L-aspartate + ADP [RHEA:23776]
Step 4 of 5: homoserine kinase (EC 2.7.1.39). Genes: thrB (K933_09417, V4GTC3)
  L-homoserine + ATP = O-phospho-L-homoserine + ADP + H(+) [RHEA:13985]

Not placed at a step:
Other members. Genes: K933_13429 (V4HC13), K933_03520 (V4HNU6)
